Organism: Brevibacterium yomogidense. Proteins placed by automatic annotation (unreviewed entries).

Sub-pathway: 2-hydroxy-3-oxobutyl phosphate from D-ribulose 5-phosphate
Step 1 of 1: 3,4-dihydroxy-2-butanone-4-phosphate synthase (EC 4.1.99.12); GTP cyclohydrolase II (EC 3.5.4.25). Genes: ribA (FM105_00325, A0A1X6WTN9)
  D-ribulose 5-phosphate = (2S)-2-hydroxy-3-oxobutyl phosphate + formate + H(+) [RHEA:18457]
  GTP + 4 H2O = 2,5-diamino-6-hydroxy-4-(5-phosphoribosylamino)-pyrimidine + formate + 2 phosphate + 3 H(+) [RHEA:23704]

Sub-pathway: 5-amino-6-(D-ribitylamino)uracil from GTP
Step 2 of 4: diaminohydroxyphosphoribosylaminopyrimidine deaminase (EC 3.5.4.26); 5-amino-6-(5-phosphoribosylamino)uracil reductase (EC 1.1.1.193). Genes: FM105_00315 (A0A1X6WTQ7)
  2,5-diamino-6-hydroxy-4-(5-phosphoribosylamino)-pyrimidine + H2O + H(+) = 5-amino-6-(5-phospho-D-ribosylamino)uracil + NH4(+) [RHEA:21868]
  5-amino-6-(5-phospho-D-ribitylamino)uracil + NADP(+) = 5-amino-6-(5-phospho-D-ribosylamino)uracil + NADPH + H(+) [RHEA:17845]

Sub-pathway: riboflavin from 2-hydroxy-3-oxobutyl phosphate and 5-amino-6-(D-ribitylamino)uracil
Step 1 of 2: 6,7-dimethyl-8-ribityllumazine synthase (EC 2.5.1.78). Genes: ribH (FM105_00330, A0A1X6WTR1)
  (2S)-2-hydroxy-3-oxobutyl phosphate + 5-amino-6-(D-ribitylamino)uracil = 6,7-dimethyl-8-(1-D-ribityl)lumazine + phosphate + 2 H2O + H(+) [RHEA:26152]

Pathway: riboflavin biosynthesis (cofactor biosynthesis) in Brevibacterium yomogidense.
